Organism: Quercus lobata
Source: MapMan bin assignment (PLAZA 5.0)

Genes assigned to this bin (1):
- LOC115974619 (Zn-dependent exopeptidases superfamily protein)

MapMan bin: Protein homeostasis > proteolysis > metallopeptidase activities > carboxypeptidase activities > M14-class carboxypeptidase
Identifier: 19.4.5.7.1
Parent bin: Protein homeostasis > proteolysis > metallopeptidase activities > carboxypeptidase activities
